RNA processing > RNA modification > tRNA methylation > TRM7-TRM732/TRM734 tRNA cytidine/guanosine-methyltransferase complex > component TRM732
Tripterygium wilfordii, MapMan bin assignment (PLAZA 5.0)

Identifier: 16.5.7.2.2
Parent bin: RNA processing > RNA modification > tRNA methylation > TRM7-TRM732/TRM734 tRNA cytidine/guanosine-methyltransferase complex

Genes assigned to this bin (1):
- TWI34G0228
